Organism: Homo sapiens

Components:
1. ELP1 (Elongator complex protein 1, UniProt O95163)
2. TMCO4 (Transmembrane and coiled-coil domain-containing protein 4, UniProt Q5TGY1)
3. ELP2 (Elongator complex protein 2, UniProt Q6IA86)
4. KPTN (KICSTOR complex protein kaptin, UniProt Q9Y664)

hu.MAP: huMAP3_06545.1
Evidence: machine learning method evidence used in automatic assertion (ECO:0008004)

Complex: Predicted complex ELP1-ELP2-KPTN-TMCO4
Complex Portal accession: CPX-16530